1,4-dihydroxy-2-naphthoate biosynthesis in Demequina lutea

Class: Quinol/quinone metabolism. Proteins placed by automatic annotation (unreviewed entries).

Sub-pathway: 1,4-dihydroxy-2-naphthoate from chorismate
Step 2 of 7: 2-succinyl-5-enolpyruvyl-6-hydroxy-3-cyclohexene-1-carboxylic-acid synthase (EC 2.2.1.9). Genes: menD (BKA03_002496, A0A7Z0CL02)
  isochorismate + 2-oxoglutarate + H(+) = 5-enolpyruvoyl-6-hydroxy-2-succinyl-cyclohex-3-ene-1-carboxylate + CO2 [RHEA:25593]
Step 6 of 7: 1,4-dihydroxy-2-naphthoyl-CoA synthase (EC 4.1.3.36). Genes: menB (BKA03_002498, A0A7Y9ZBM1)
  2-succinylbenzoyl-CoA + H(+) = 1,4-dihydroxy-2-naphthoyl-CoA + H2O [RHEA:26562]

Not placed at a step:
Other members. Genes: BKA03_001754 (A0A7Y9ZCT4)
